Organism: Arenibacter echinorum. Proteins placed by automatic annotation (unreviewed entries).

Sub-pathway: 2-hydroxy-3-oxobutyl phosphate from D-ribulose 5-phosphate
Step 1 of 1: 3,4-dihydroxy-2-butanone-4-phosphate synthase (EC 4.1.99.12). Genes: ribB (LV92_01784, A0A327R8R0)
  D-ribulose 5-phosphate = (2S)-2-hydroxy-3-oxobutyl phosphate + formate + H(+) [RHEA:18457]

Sub-pathway: 5-amino-6-(D-ribitylamino)uracil from GTP
Step 2 of 4: diaminohydroxyphosphoribosylaminopyrimidine deaminase (EC 3.5.4.26); 5-amino-6-(5-phosphoribosylamino)uracil reductase (EC 1.1.1.193). Genes: LV92_04233 (A0A327QPT0)
  2,5-diamino-6-hydroxy-4-(5-phosphoribosylamino)-pyrimidine + H2O + H(+) = 5-amino-6-(5-phospho-D-ribosylamino)uracil + NH4(+) [RHEA:21868]
  5-amino-6-(5-phospho-D-ribitylamino)uracil + NADP(+) = 5-amino-6-(5-phospho-D-ribosylamino)uracil + NADPH + H(+) [RHEA:17845]

Sub-pathway: riboflavin from 2-hydroxy-3-oxobutyl phosphate and 5-amino-6-(D-ribitylamino)uracil
Step 1 of 2: 6,7-dimethyl-8-ribityllumazine synthase (EC 2.5.1.78). Genes: ribH (LV92_00225, A0A327RP93)
  (2S)-2-hydroxy-3-oxobutyl phosphate + 5-amino-6-(D-ribitylamino)uracil = 6,7-dimethyl-8-(1-D-ribityl)lumazine + phosphate + 2 H2O + H(+) [RHEA:26152]

Pathway: riboflavin biosynthesis (cofactor biosynthesis) in Arenibacter echinorum.
